Chromatin organisation > post-translational histone modification > histone acetylation > NuA4 histone acetyltransferase complex > assembly platform > assembly platform component TRA1
Brassica napus, MapMan bin assignment (PLAZA 5.0)

Identifier: 12.3.1.1.2.2
Parent bin: Chromatin organisation > post-translational histone modification > histone acetylation > NuA4 histone acetyltransferase complex > assembly platform

Genes assigned to this bin (6):
- A01p02660
- A06p33500
- A09p11620
- C01p02960
- C03p58840
- C09p13660
